Gluconeogenesis in Legionella hackeliae

Class: Carbohydrate biosynthesis. Proteins placed by automatic annotation (unreviewed entries).

Member: pyruvate, water dikinase (EC 2.7.9.2). Genes: ppsA (LHA_1228, A0A0A8UNF7)
  pyruvate + ATP + H2O = phosphoenolpyruvate + AMP + phosphate + 2 H(+) [RHEA:11364]
Member: glucose-6-phosphate isomerase (EC 5.3.1.9). Genes: pgi (LHA_1206, A0A0A8URX0)
  alpha-D-glucose 6-phosphate = beta-D-fructose 6-phosphate [RHEA:11816]
Member: triose-phosphate isomerase (EC 5.3.1.1). Genes: tpi (LHA_2996, A0A0A8UTC8)
  D-glyceraldehyde 3-phosphate = dihydroxyacetone phosphate [RHEA:18585]
